Organism: Thermoanaerobacterium xylanolyticum LX-11. Proteins placed by automatic annotation (unreviewed entries).

Sub-pathway: isopentenyl diphosphate from 1-deoxy-D-xylulose 5-phosphate
Step 1 of 6: 1-deoxy-D-xylulose-5-phosphate reductoisomerase (EC 1.1.1.267). Genes: dxr (Thexy_1295, F6BFI9)
  2-C-methyl-D-erythritol 4-phosphate + NADP(+) = 1-deoxy-D-xylulose 5-phosphate + NADPH + H(+) [RHEA:13717]
Step 2 of 6: 2-C-methyl-D-erythritol 4-phosphate cytidylyltransferase (EC 2.7.7.60). Genes: ispD (Thexy_0306, F6BGE4)
  2-C-methyl-D-erythritol 4-phosphate + CTP + H(+) = 4-CDP-2-C-methyl-D-erythritol + diphosphate [RHEA:13429]
Step 3 of 6: 4-(cytidine 5'-diphospho)-2-C-methyl-D-erythritol kinase (EC 2.7.1.148). Genes: ispE (Thexy_0159, F6BFE1)
  4-CDP-2-C-methyl-D-erythritol + ATP = 4-CDP-2-C-methyl-D-erythritol 2-phosphate + ADP + H(+) [RHEA:18437]
Step 4 of 6: 2-C-methyl-D-erythritol 2,4-cyclodiphosphate synthase (EC 4.6.1.12). Genes: ispF (Thexy_0308, F6BGE6)
  4-CDP-2-C-methyl-D-erythritol 2-phosphate = 2-C-methyl-D-erythritol 2,4-cyclic diphosphate + CMP [RHEA:23864]
Step 5 of 6: (E)-4-hydroxy-3-methylbut-2-enyl-diphosphate synthase (flavodoxin) (EC 1.17.7.3). Genes: ispG (Thexy_1293, F6BFI7)
  (2E)-4-hydroxy-3-methylbut-2-enyl diphosphate + oxidized [flavodoxin] + H2O + 2 H(+) = 2-C-methyl-D-erythritol 2,4-cyclic diphosphate + reduced [flavodoxin] [RHEA:43604]
Step 6 of 6: 4-hydroxy-3-methylbut-2-enyl diphosphate reductase (EC 1.17.7.4). Genes: ispH (Thexy_1238, F6BLM4)
  dimethylallyl diphosphate + 2 oxidized [2Fe-2S]-[ferredoxin] + H2O = (2E)-4-hydroxy-3-methylbut-2-enyl diphosphate + 2 reduced [2Fe-2S]-[ferredoxin] + 2 H(+) [RHEA:24825]
  isopentenyl diphosphate + 2 oxidized [2Fe-2S]-[ferredoxin] + H2O = (2E)-4-hydroxy-3-methylbut-2-enyl diphosphate + 2 reduced [2Fe-2S]-[ferredoxin] + 2 H(+) [RHEA:24488]

Pathway: isopentenyl diphosphate biosynthesis via DXP pathway (isoprenoid biosynthesis) in Thermoanaerobacterium xylanolyticum LX-11.
